Valine, leucine and isoleucine biosynthesis in Opitutaceae bacterium TAV5
Subsystem of KBase model GCF_000242935.2, a genome-scale metabolic model of Opitutaceae bacterium TAV5. It holds 8 reactions and 7 genes.
The model file names no subsystems; reactions are grouped by the subsystem or pathway that their identifiers have in BiGG, VMH, KEGG or MetaCyc, so a group may be only a fragment of its pathway.

- H2O + Acetyl-CoA + 3-Methyl-2-oxobutanoate => CoA + H+ + 2-Isopropylmalate in the cytosol. acetyl-CoA:3-methyl-2-oxobutanoate C-acetyltransferase (thioester-hydrolysing, carboxymethyl-forming) (EC 2.3.3.13, 4.1.3.12), encoded by OPIT5_RS26995.
- 2-Isopropylmalate <=> H2O + 2-Isopropylmaleate in the cytosol. 2-Isopropylmalate hydro-lyase (EC 4.2.1.33), encoded by OPIT5_RS18375 or OPIT5_RS18370 or (OPIT5_RS18370 and OPIT5_RS18375).
- 3-Isopropylmalate <=> H2O + 2-Isopropylmaleate in the cytosol. 3-Isopropylmalate hydro-lyase (EC 4.2.1.33), encoded by OPIT5_RS18375 or OPIT5_RS18370 or (OPIT5_RS18370 and OPIT5_RS18375).
- 2-Aceto-2-hydroxybutanoate <=> (R)-3-Hydroxy-3-methyl-2-oxopentanoate in the cytosol. (S)-2-Aceto-2-hydroxybutanoate:NADP+ oxidoreductase (isomerizing) (EC 1.1.1.86, 5.4.99.3), encoded by OPIT5_RS29095.
- NADP + 2,3-Dihydroxy-3-methylvalerate <=> NADPH + H+ + (R)-3-Hydroxy-3-methyl-2-oxopentanoate in the cytosol. (R)-2,3-Dihydroxy-3-methylpentanoate:NADP+ oxidoreductase (isomerizing) (EC 1.1.1.86), encoded by OPIT5_RS29095.
- NAD + 3-Isopropylmalate <=> NADH + H+ + 2-isopropyl-3-oxosuccinate in the cytosol. 3-Isopropylmalate:NAD+ oxidoreductase (EC 1.1.1.85), encoded by OPIT5_RS20080.
- 2,3-Dihydroxy-3-methylvalerate => H2O + 3MOP in the cytosol. (R)-2,3-Dihydroxy-3-methylpentanoate hydro-lyase (EC 4.2.1.9), encoded by OPIT5_RS08370 and OPIT5_RS03060.
- NADP + 2,3-Dihydroxy-isovalerate <=> NADPH + H+ + 2-Oxo-3-hydroxyisovalerate in the cytosol. (R)-2,3-Dihydroxy-3-methylbutanoate:NADP+ oxidoreductase (isomerizing) (EC 1.1.1.86), encoded by OPIT5_RS29095.